Organism: Penicillium italicum. Proteins placed by automatic annotation (unreviewed entries).

Member: UDP-glucose--hexose-1-phosphate uridylyltransferase (EC 2.7.7.12). Genes: PITC_023100 (A0A0A2KC03)
  alpha-D-galactose 1-phosphate + UDP-alpha-D-glucose = alpha-D-glucose 1-phosphate + UDP-alpha-D-galactose [RHEA:13989]
Member: UDP-glucose 4-epimerase (EC 5.1.3.2). Genes: PITC_034550 (A0A0A2LE76)
  UDP-alpha-D-glucose = UDP-alpha-D-galactose [RHEA:22168]

Pathway: galactose metabolism (carbohydrate metabolism) in Penicillium italicum.
